Pathway: Homologous recombination - Arachnia rubra
KEGG pathway arub03440
Organism: Arachnia rubra (Prokaryotes > Bacteria > Actinomycetota > Arachnia)
The steps and any description are KEGG's general ones. This genome's genes are matched to them by orthology.
Class: Genetic Information Processing > Replication and repair

Homologous recombination (HR) is essential for the accurate repair of DNA double-strand breaks (DSBs), potentially lethal lesions. HR takes place in the late S-G2 phase of the cell cycle and involves the generation of a single-stranded region of DNA, followed by strand invasion, formation of a Holliday junction, DNA synthesis using the intact strand as a template, branch migration and resolution. It is investigated that RecA/Rad51 family proteins play a central role. The breast cancer susceptibility protein Brca2 and the RecQ helicase BLM (Bloom syndrome mutated) are tumor suppressors that maintain genome integrity, at least in part, through HR.

## Genes
  J5A65_04195: single-stranded DNA-binding protein [K03111]
  recF (J5A65_15025): DNA replication/repair protein RecF [K03629]
  recO (J5A65_08275): DNA repair protein RecO [K03584]
  recA (J5A65_08580): recombinase RecA [K03553]
  polA (J5A65_06165): DNA polymerase I [K02335; EC 2.7.7.7]
  ruvA (J5A65_07180): Holliday junction branch migration protein RuvA [K03550]
  ruvB (J5A65_07185): Holliday junction branch migration DNA helicase RuvB [K03551; EC 5.6.2.4]
  ruvC (J5A65_07175): crossover junction endodeoxyribonuclease RuvC [K01159; EC 3.1.21.10]
  J5A65_02865: hypothetical protein [K03655; EC 5.6.2.4]
  J5A65_03810: putative DNA binding domain-containing protein [K03655; EC 5.6.2.4]
  J5A65_08925: ATP-dependent DNA helicase RecG [K03655; EC 5.6.2.4]
  J5A65_05985: UvrD-helicase domain-containing protein [K03582; EC 3.1.11.5]
  J5A65_05990: exodeoxyribonuclease V subunit gamma [K03583; EC 3.1.11.5]
  recD (J5A65_05980): exodeoxyribonuclease V subunit alpha [K03581; EC 3.1.11.5]
  dnaE (J5A65_07105): DNA polymerase III subunit alpha [K02337; EC 2.7.7.7]
  dnaN (J5A65_15015): DNA polymerase III subunit beta [K02338; EC 2.7.7.7]
  J5A65_03695: DNA polymerase III subunit gamma and tau [K02343; EC 2.7.7.7]
  holA (J5A65_06775): DNA polymerase III subunit delta [K02340; EC 2.7.7.7]
  J5A65_12650: DNA polymerase III subunit delta' [K02341; EC 2.7.7.7]
  J5A65_05470: DEDD exonuclease domain-containing protein [K02342; EC 2.7.7.7]
  J5A65_07375: primosomal protein N' [K04066; EC 5.6.2.4]
